Nicotinate and nicotinamide metabolism - Bacillus haimaensis
KEGG pathway bham00760
Organism: Bacillus haimaensis (Prokaryotes > Bacteria > Bacilli > Bacillus)
Projected from a reference pathway through KEGG orthologs, so not all of it need apply to this organism.
Only part of this genome's gene assignments is listed here.
Class: Metabolism > Metabolism of cofactors and vitamins

## NAD biosynthesis, aspartate => quinolinate => NAD (module M00115, partly present)
1) L-Aspartate => Iminoaspartate. L-Aspartate + Oxygen <=> Iminoaspartate + Hydrogen peroxide (R00481, EC 1.4.3.16). Catalysed by L-aspartate oxidase: nadB (ABN702_03670).
2) Iminoaspartate => Quinolinate. Quinolinate + 2 H2O + Orthophosphate <=> Iminoaspartate + Glycerone phosphate (R04292, EC 2.5.1.72). Catalysed by quinolinate synthase: nadA (ABN702_03680).
3) Quinolinate => Nicotinate D-ribonucleotide. Nicotinate D-ribonucleotide + Diphosphate + CO2 <=> Quinolinate + 5-Phospho-alpha-D-ribose 1-diphosphate (R03348, EC 2.4.2.19). Catalysed by nicotinate-nucleotide pyrophosphorylase (carboxylating): nadC (ABN702_03675).
4) Nicotinate D-ribonucleotide <=> Deamino-NAD+. Reaction R03005.
5) Deamino-NAD+ => NAD+. ATP + Deamino-NAD+ + Ammonia <=> AMP + Diphosphate + NAD+ (R00189, EC 6.3.1.5). Catalysed by NAD+ synthase: nadE (ABN702_03695).

## Further reactions
* Nicotinate D-ribonucleoside <=> Nicotinate. Nicotinate D-ribonucleoside + Orthophosphate <=> Nicotinate + alpha-D-Ribose 1-phosphate + H+ (R02295, EC 2.4.2.1). Catalysed by purine-nucleoside phosphorylase: deoD (ABN702_07935).
* Nicotinamide-beta-riboside <=> Nicotinamide. Nicotinamide-beta-riboside + Orthophosphate <=> Nicotinamide + alpha-D-Ribose 1-phosphate (R02294, EC 2.4.2.1). Catalysed by purine-nucleoside phosphorylase: deoD.
